L-tyrosine biosynthesis in Colletotrichum asianum

Class: Amino-acid biosynthesis. Proteins placed by automatic annotation (unreviewed entries).

Sub-pathway: (4-hydroxyphenyl)pyruvate from prephenate (NADP(+) route)
Step 1 of 1: prephenate dehydrogenase (NADP(+)) (EC 1.3.1.13). Genes: GQ607_013702 (A0A8H3VYQ7)
  prephenate + NADP(+) = 3-(4-hydroxyphenyl)pyruvate + CO2 + NADPH [RHEA:21640]
